Organism: Cucumis sativus
Source: PlantRegMap
Method: promoter scan with the factor's binding motif, no further support

Genes with the motif in their promoter (713):
Cucsa.311020, Cucsa.172960, Cucsa.087450, Cucsa.065880, Cucsa.125530, Cucsa.169970, Cucsa.113680, Cucsa.052650, Cucsa.331950, Cucsa.322900, Cucsa.111690, Cucsa.364990, Cucsa.213660, Cucsa.062930, Cucsa.135610, Cucsa.108070, Cucsa.362960, Cucsa.054630, Cucsa.122930, Cucsa.102260, Cucsa.356130, Cucsa.384740, Cucsa.260350, Cucsa.083320, Cucsa.247820,
Cucsa.256710, Cucsa.352440, Cucsa.232300, Cucsa.349290, Cucsa.099200, Cucsa.379700, Cucsa.179790, Cucsa.161790, Cucsa.102830, Cucsa.280260, Cucsa.244290, Cucsa.026860, Cucsa.310880, Cucsa.218700, Cucsa.011740, Cucsa.232250, Cucsa.004430, Cucsa.336930, Cucsa.184370, Cucsa.119650, Cucsa.160320, Cucsa.323050, Cucsa.111570, Cucsa.089110, Cucsa.154520,
Cucsa.273250, Cucsa.240680, Cucsa.048960, Cucsa.192440, Cucsa.042760, Cucsa.054230, Cucsa.129590, Cucsa.138820, Cucsa.124600, Cucsa.029540, Cucsa.077240, Cucsa.149750, Cucsa.109950, Cucsa.143770, Cucsa.365670, Cucsa.103270, Cucsa.207480, Cucsa.119940, Cucsa.135690, Cucsa.050950, Cucsa.079690, Cucsa.275820, Cucsa.129580, Cucsa.255140, Cucsa.370530,
Cucsa.395650, Cucsa.137590, Cucsa.102900, Cucsa.047130, Cucsa.165420, Cucsa.160640, Cucsa.047980, Cucsa.021440, Cucsa.284600, Cucsa.245430, Cucsa.352550, Cucsa.043680, Cucsa.107860, Cucsa.159710, Cucsa.037180, Cucsa.005180, Cucsa.119350, Cucsa.054680, Cucsa.161880, Cucsa.278760, Cucsa.357240, Cucsa.250140, Cucsa.149890, Cucsa.188130, Cucsa.096240,
Cucsa.280810, Cucsa.298570, Cucsa.169350, Cucsa.098530, Cucsa.352730, Cucsa.169550, Cucsa.325790, Cucsa.366470, Cucsa.126720, Cucsa.367920, Cucsa.286540, Cucsa.051690, Cucsa.381860, Cucsa.363900, Cucsa.265610, Cucsa.258620, Cucsa.302720, Cucsa.299630, Cucsa.353290, Cucsa.142680, Cucsa.358550, Cucsa.207600, Cucsa.043550, Cucsa.232340, Cucsa.197930,
Cucsa.114620, Cucsa.358610, Cucsa.118370, Cucsa.307550, Cucsa.102530, Cucsa.197170, Cucsa.162090, Cucsa.200200, Cucsa.011410, Cucsa.136260, Cucsa.012030, Cucsa.180700, Cucsa.066660, Cucsa.090980, Cucsa.053380, Cucsa.258360, Cucsa.372790, Cucsa.117900, Cucsa.111110, Cucsa.338270, Cucsa.032770, Cucsa.348880, Cucsa.303290, Cucsa.112660, Cucsa.195220,
Cucsa.283870, Cucsa.112790, Cucsa.191660, Cucsa.033760, Cucsa.147900, Cucsa.119140, Cucsa.196400, Cucsa.148010, Cucsa.095860, Cucsa.077040, Cucsa.239570, Cucsa.308940, Cucsa.175430, Cucsa.133580, Cucsa.259710, Cucsa.146550, Cucsa.120470, Cucsa.046450, Cucsa.139800, Cucsa.141870, Cucsa.011510, Cucsa.333410, Cucsa.231850, Cucsa.286340, Cucsa.040320,
Cucsa.236100, Cucsa.044080, Cucsa.012680, Cucsa.056560, Cucsa.074600, Cucsa.067020, Cucsa.160210, Cucsa.048450, Cucsa.312210, Cucsa.083410, Cucsa.352240, Cucsa.032950, Cucsa.129510, Cucsa.099390, Cucsa.254070, Cucsa.079370, Cucsa.356100, Cucsa.396130, Cucsa.140570, Cucsa.176530, Cucsa.066780, Cucsa.234250, Cucsa.209370, Cucsa.125280, Cucsa.104610,
Cucsa.193270, Cucsa.281490, Cucsa.338940, Cucsa.108550, Cucsa.077690, Cucsa.199830, Cucsa.257560, Cucsa.076510, Cucsa.248870, Cucsa.118830, Cucsa.239950, Cucsa.123490, Cucsa.239490, Cucsa.143130, Cucsa.116310, Cucsa.357670, Cucsa.215300, Cucsa.009250, Cucsa.322890, Cucsa.102870, Cucsa.167600, Cucsa.023750, Cucsa.120810, Cucsa.195660, Cucsa.219730,
Cucsa.358920, Cucsa.285860, Cucsa.051100, Cucsa.264750, Cucsa.089200, Cucsa.288500, Cucsa.108730, Cucsa.245620, Cucsa.094360, Cucsa.130190, Cucsa.370550, Cucsa.122990, Cucsa.172130, Cucsa.369500, Cucsa.126560, Cucsa.349520, Cucsa.309050, Cucsa.271530, Cucsa.260380, Cucsa.043610, Cucsa.073340, Cucsa.128580, Cucsa.361140, Cucsa.048230, Cucsa.258760,
Cucsa.362240, Cucsa.166230, Cucsa.240950, Cucsa.120130, Cucsa.151920, Cucsa.197040, Cucsa.317360, Cucsa.045730, Cucsa.237150, Cucsa.045280, Cucsa.132310, Cucsa.054100, Cucsa.152900, Cucsa.206000, Cucsa.033390, Cucsa.138970, Cucsa.244320, Cucsa.395350, Cucsa.251530, Cucsa.217820, Cucsa.353280, Cucsa.285220, Cucsa.232650, Cucsa.273910, Cucsa.125410,
Cucsa.147760, Cucsa.107970, Cucsa.273130, Cucsa.168260, Cucsa.113370, Cucsa.129660, Cucsa.066560, Cucsa.117030, Cucsa.072710, Cucsa.076410, Cucsa.026550, Cucsa.302380, Cucsa.025220, Cucsa.259560, Cucsa.142930, Cucsa.108150, Cucsa.045050, Cucsa.281840, Cucsa.137350, Cucsa.200420, Cucsa.193410, Cucsa.185200, Cucsa.349280, Cucsa.388650, Cucsa.255730,
Cucsa.095020, Cucsa.353200, Cucsa.090900, Cucsa.045740, Cucsa.134380, Cucsa.085920, Cucsa.162670, Cucsa.007240, Cucsa.392080, Cucsa.328220, Cucsa.295020, Cucsa.321280, Cucsa.275620, Cucsa.303440, Cucsa.341790, Cucsa.319630, Cucsa.252330, Cucsa.342510, Cucsa.058440, Cucsa.162810, Cucsa.034830, Cucsa.271570, Cucsa.206810, Cucsa.112040, Cucsa.309440,
Cucsa.228210, Cucsa.244430, Cucsa.112570, Cucsa.012690, Cucsa.050230, Cucsa.073210, Cucsa.118490, Cucsa.388230, Cucsa.152680, Cucsa.242590, Cucsa.384980, Cucsa.369490, Cucsa.253090, Cucsa.105680, Cucsa.176570, Cucsa.280800, Cucsa.102820, Cucsa.031990, Cucsa.236600, Cucsa.257520, Cucsa.109500.1, Cucsa.152740, Cucsa.076460, Cucsa.284760, Cucsa.169340,
Cucsa.291610, Cucsa.356490, Cucsa.063630, Cucsa.283650, Cucsa.041980, Cucsa.197130, Cucsa.085960, Cucsa.242540, Cucsa.239660, Cucsa.380550, Cucsa.342340, Cucsa.143200, Cucsa.114230, Cucsa.013910, Cucsa.112440, Cucsa.121410, Cucsa.021420, Cucsa.252940, Cucsa.260020, Cucsa.261640, Cucsa.241650, Cucsa.394290, Cucsa.029870, Cucsa.194390, Cucsa.342120,
Cucsa.251910, Cucsa.176360, Cucsa.104500, Cucsa.337360, Cucsa.321520, Cucsa.322310, Cucsa.353860, Cucsa.192300, Cucsa.116540, Cucsa.176110, Cucsa.066580, Cucsa.042790, Cucsa.285880, Cucsa.067030, Cucsa.045240, Cucsa.120450, Cucsa.386610, Cucsa.109370, Cucsa.042590, Cucsa.245630, Cucsa.103840, Cucsa.278470, Cucsa.045230, Cucsa.109130, Cucsa.058270,
Cucsa.201940, Cucsa.123270, Cucsa.109090, Cucsa.031290, Cucsa.044880, Cucsa.119980, Cucsa.314450, Cucsa.179030, Cucsa.271980, Cucsa.158870, Cucsa.201480, Cucsa.069190, Cucsa.158320, Cucsa.101570, Cucsa.292830, Cucsa.157060, Cucsa.099990, Cucsa.201500, Cucsa.234300, Cucsa.133100, Cucsa.152920, Cucsa.280250, Cucsa.137630, Cucsa.053540, Cucsa.117240,
Cucsa.334220, Cucsa.272410, Cucsa.275580, Cucsa.056040, Cucsa.100880, Cucsa.240500, Cucsa.392450, Cucsa.238010, Cucsa.308260, Cucsa.252120, Cucsa.185110, Cucsa.010980, Cucsa.044110, Cucsa.139650, Cucsa.301820, Cucsa.196880, Cucsa.052810, Cucsa.006230, Cucsa.231890, Cucsa.101530, Cucsa.101080, Cucsa.184050, Cucsa.198760, Cucsa.127390, Cucsa.132360,
Cucsa.099820, Cucsa.156200, Cucsa.395180, Cucsa.377930, Cucsa.075730, Cucsa.341800, Cucsa.185920, Cucsa.192690, Cucsa.159930, Cucsa.086730, Cucsa.251820, Cucsa.349420, Cucsa.130460, Cucsa.271440, Cucsa.323320, Cucsa.355580, Cucsa.398300, Cucsa.161950, Cucsa.011170, Cucsa.219250, Cucsa.078030, Cucsa.372350, Cucsa.255600, Cucsa.317340, Cucsa.179040,
Cucsa.095680, Cucsa.112480, Cucsa.213310, Cucsa.197090, Cucsa.164690, Cucsa.058710, Cucsa.104390, Cucsa.176320, Cucsa.088650, Cucsa.126860, Cucsa.170070, Cucsa.079490, Cucsa.124180, Cucsa.364940, Cucsa.032290, Cucsa.104520, Cucsa.323230, Cucsa.280630, Cucsa.185690, Cucsa.257000, Cucsa.309420, Cucsa.046190, Cucsa.011310, Cucsa.121910, Cucsa.363020,
Cucsa.375290, Cucsa.158670, Cucsa.150070, Cucsa.319410, Cucsa.374630, Cucsa.160270, Cucsa.350700, Cucsa.155420, Cucsa.114300, Cucsa.093370, Cucsa.091030, Cucsa.205260, Cucsa.273700, Cucsa.072910, Cucsa.153100, Cucsa.047570, Cucsa.125300, Cucsa.012070, Cucsa.383650, Cucsa.356680, Cucsa.201410, Cucsa.192310, Cucsa.109280, Cucsa.162710, Cucsa.177230,
Cucsa.323240, Cucsa.162220, Cucsa.228290, Cucsa.159020, Cucsa.022600, Cucsa.339720, Cucsa.040650, Cucsa.050850, Cucsa.091650, Cucsa.136250, Cucsa.391620, Cucsa.393870, Cucsa.350870, Cucsa.066440, Cucsa.098130, Cucsa.213480, Cucsa.061980, Cucsa.094420, Cucsa.107000, Cucsa.310530, Cucsa.031240.1, Cucsa.329250, Cucsa.259680, Cucsa.207420, Cucsa.352200,
Cucsa.245510, Cucsa.116640, Cucsa.239880, Cucsa.345740, Cucsa.365250, Cucsa.152970, Cucsa.313440, Cucsa.340230, Cucsa.217940, Cucsa.136020, Cucsa.106670, Cucsa.377860, Cucsa.333940, Cucsa.090770, Cucsa.135710, Cucsa.228100, Cucsa.367050, Cucsa.106100, Cucsa.121740, Cucsa.245550, Cucsa.339390, Cucsa.102450, Cucsa.359120, Cucsa.328000, Cucsa.109740,
Cucsa.189410, Cucsa.165660, Cucsa.104550, Cucsa.383360, Cucsa.119340, Cucsa.032120, Cucsa.025120, Cucsa.274410, Cucsa.327710, Cucsa.323770, Cucsa.334190, Cucsa.044130, Cucsa.091520, Cucsa.075290, Cucsa.268950, Cucsa.289120, Cucsa.077250, Cucsa.385710, Cucsa.244240, Cucsa.231980, Cucsa.304230, Cucsa.139520, Cucsa.161180, Cucsa.279500, Cucsa.241540,
Cucsa.218820, Cucsa.363320, Cucsa.136070, Cucsa.103380, Cucsa.048160, Cucsa.372040, Cucsa.143740, Cucsa.118970, Cucsa.385270, Cucsa.056090, Cucsa.196900, Cucsa.116630, Cucsa.218760, Cucsa.026870, Cucsa.109990, Cucsa.010580, Cucsa.115890, Cucsa.385500, Cucsa.381080, Cucsa.139180, Cucsa.221820, Cucsa.231860, Cucsa.065920, Cucsa.322280, Cucsa.259310,
Cucsa.092180, Cucsa.101980, Cucsa.147590, Cucsa.245840, Cucsa.034710, Cucsa.220020, Cucsa.350740, Cucsa.355780, Cucsa.123680, Cucsa.143360, Cucsa.284060, Cucsa.353080, Cucsa.280550, Cucsa.098310, Cucsa.303050, Cucsa.323250, Cucsa.150740, Cucsa.219240, Cucsa.174110, Cucsa.169330, Cucsa.234140, Cucsa.077170, Cucsa.102430, Cucsa.184710, Cucsa.181700,
Cucsa.014000, Cucsa.095960, Cucsa.033700, Cucsa.135200, Cucsa.301890, Cucsa.142870, Cucsa.388040, Cucsa.119310, Cucsa.204410, Cucsa.105970, Cucsa.322920, Cucsa.158610, Cucsa.310180, Cucsa.063200, Cucsa.353220, Cucsa.384710, Cucsa.343120, Cucsa.284420, Cucsa.352890, Cucsa.232530, Cucsa.160670, Cucsa.341120, Cucsa.106490, Cucsa.096520, Cucsa.302360,
Cucsa.360730, Cucsa.332470, Cucsa.088030, Cucsa.363240, Cucsa.127600, Cucsa.142550, Cucsa.044940, Cucsa.165210, Cucsa.130440, Cucsa.228780, Cucsa.119000, Cucsa.174610, Cucsa.383290, Cucsa.343270, Cucsa.191670, Cucsa.092260, Cucsa.042060, Cucsa.352410, Cucsa.031760, Cucsa.114740, Cucsa.364700, Cucsa.069280, Cucsa.382110, Cucsa.103400, Cucsa.171440,
Cucsa.045460, Cucsa.202520, Cucsa.090810, Cucsa.103410, Cucsa.113140, Cucsa.239610, Cucsa.047360, Cucsa.273870, Cucsa.048630, Cucsa.325990, Cucsa.165190, Cucsa.092190, Cucsa.239340

Regulon: Cucsa.166230 targets
